Complex: Predicted complex AIPL1-IGFALS-PLSCR3-WDR25
Organism: Homo sapiens
Complex Portal accession: CPX-16340

Components:
IGFALS (Insulin-like growth factor-binding protein complex acid labile subunit, UniProt P35858)
WDR25 (WD repeat-containing protein 25, UniProt Q64LD2)
PLSCR3 (Phospholipid scramblase 3, UniProt Q9NRY6)
AIPL1 (Aryl-hydrocarbon-interacting protein-like 1, UniProt Q9NZN9)

hu.MAP: huMAP3_12220.1
Evidence: machine learning method evidence used in automatic assertion (ECO:0008004)